Organism: Hypsibius exemplaris. Proteins placed by automatic annotation (unreviewed entries).

Member: 3-hydroxyisobutyrate dehydrogenase (EC 1.1.1.31). Genes: BV898_07086 (A0A1W0WUE2)
  3-hydroxy-2-methylpropanoate + NAD(+) = 2-methyl-3-oxopropanoate + NADH + H(+) [RHEA:17681]
Member: 3-hydroxyisobutyryl-CoA hydrolase (EC 3.1.2.4). Genes: BV898_03866 (A0A1W0X4S8)
  3-hydroxy-2-methylpropanoyl-CoA + H2O = 3-hydroxy-2-methylpropanoate + CoA + H(+) [RHEA:20888]

Pathway: L-valine degradation (amino-acid degradation) in Hypsibius exemplaris.
